Organism: Pistricoccus aurantiacus. Proteins placed by automatic annotation (unreviewed entries).

Sub-pathway: (S)-malate from isocitrate
Step 2 of 2: malate synthase (EC 2.3.3.9). Genes: glcB (FGL86_04865, A0A5B8SP32)
  glyoxylate + acetyl-CoA + H2O = (S)-malate + CoA + H(+) [RHEA:18181]

Pathway: glyoxylate cycle (carbohydrate metabolism) in Pistricoccus aurantiacus.
